Predicted complex AASDHPPT-ANGPTL4
Organism: Homo sapiens
Complex Portal accession: CPX-15083

Components:
1. ANGPTL4 (Angiopoietin-related protein 4, UniProt Q9BY76)
2. AASDHPPT (L-aminoadipate-semialdehyde dehydrogenase-phosphopantetheinyl transferase, UniProt Q9NRN7)

hu.MAP: huMAP3_05822.1
Evidence: machine learning method evidence used in automatic assertion (ECO:0008004)